Mureine biosynthesis in Thiomicrospira cyclica ALM1

Genome GCF_000214825.1 (Gammaproteobacteria); 10 of 11 orthologous groups present.

- MurA, UDP-N-acetylglucosamine enolpyruvyl transferase (COG0766; EC 2.5.1.7): THICY_RS02420 (WP_013835031.1, 419 aa)
  phosphoenolpyruvate + UDP-N-acetyl-alpha-D-glucosamine = UDP-N-acetyl-3-O-(1-carboxyvinyl)-alpha-D-glucosamine + phosphate
- MurB, UDP-N-acetylmuramate dehydrogenase (COG0812; 1.3.1.98): THICY_RS05705 (WP_013835664.1, 341 aa)
  UDP-N-acetyl-alpha-D-muramate + NADP(+) = UDP-N-acetyl-3-O-(1-carboxyvinyl)-alpha-D-glucosamine + NADPH + H(+)
- MurC, UDP-N-acetylmuramate-alanine ligase (COG0773; EC 6.3.2.8): THICY_RS01025 (WP_013834758.1, 457 aa), THICY_RS01850 (WP_013834917.1, 467 aa)
  UDP-N-acetyl-alpha-D-muramate + L-alanine + ATP = UDP-N-acetyl-alpha-D-muramoyl-L-alanine + ADP + phosphate + H(+)
- MurD, UDP-N-acetylmuramoylalanine-D-glutamate ligase (COG0771; EC 6.3.2.9): THICY_RS06820 (WP_013835884.1, 448 aa)
  UDP-N-acetyl-alpha-D-muramoyl-L-alanine + D-glutamate + ATP = UDP-N-acetyl-alpha-D-muramoyl-L-alanyl-D-glutamate + ADP + phosphate + H(+)
- MurE, UDP-N-acetylmuramyl tripeptide synthase (COG0769; EC 6.3.2.13): THICY_RS06835 (WP_013835887.1, 530 aa)
  UDP-N-acetyl-alpha-D-muramoyl-L-alanyl-D-glutamate + meso-2,6-diaminopimelate + ATP = UDP-N-acetyl-alpha-D-muramoyl-L-alanyl-gamma-D-glutamyl-meso-2,6-diaminopimelate + ADP + phosphate + H(+)
- MurF, UDP-N-acetylmuramyl pentapeptide synthase (COG0770; EC 6.3.2.10): THICY_RS06830 (WP_013835886.1, 485 aa)
  UDP-N-acetyl-alpha-D-muramoyl-L-alanyl-gamma-D-glutamyl-L-lysine + D-alanyl-D-alanine + ATP = UDP-N-acetyl-alpha-D-muramoyl-L-alanyl-gamma-D-glutamyl-L-lysyl-D-alanyl-D-alanine + ADP + phosphate + H(+)
- Rfe, UDP-N-acetylmuramyl pentapeptide phosphotransferase/UDP-N-acetylglucosamine-1-phosphate transferase (COG0472; EC 2.7.8.13): THICY_RS06825 (WP_013835885.1, 360 aa)
  UDP-N-acetyl-alpha-D-muramoyl-L-alanyl-gamma-D-glutamyl-L-lysyl-D-alanyl-D-alanine + di-trans,octa-cis-undecaprenyl phosphate = Mur2Ac(oyl-L-Ala-gamma-D-Glu-L-Lys-D-Ala-D-Ala)-di-trans,octa-cis-undecaprenyl diphosphate + UMP
- MurG, UDP-N-acetylglucosamine:LPS N-acetylglucosamine transferase (COG0707; EC 2.4.1.227): THICY_RS06810 (WP_013835882.1, 369 aa)
  Mur2Ac(oyl-L-Ala-gamma-D-Glu-L-Lys-D-Ala-D-Ala)-di-trans,octa-cis-undecaprenyl diphosphate + UDP-N-acetyl-alpha-D-glucosamine = beta-D-GlcNAc-(1->4)-Mur2Ac(oyl-L-Ala-gamma-D-Glu-L-Lys-D-Ala-D-Ala)-di-trans,octa-cis-undecaprenyl diphosphate + UDP + H(+)
- DdlA, D-alanine-D-alanine ligase (COG1181; EC 6.3.2.4): THICY_RS01030 (WP_245534964.1, 322 aa)
  2 D-alanine + ATP = D-alanyl-D-alanine + ADP + phosphate + H(+)
- Alr, Alanine racemase (COG0787; EC 5.1.1.1): THICY_RS04155 (WP_013835355.1, 359 aa)
  L-alanine = D-alanine
Not found in this genome: MurI (COG0796)
